Organism: Massiliimicrobium timonense. Proteins placed by automatic annotation (unreviewed entries).

Sub-pathway: AMP from ADP
Step 1 of 1: adenylate kinase (EC 2.7.4.3). Genes: adk (B5E75_06565, A0A1Y4SX49)
  AMP + ATP = 2 ADP [RHEA:12973]

Sub-pathway: AMP from adenine
Step 1 of 1: adenine phosphoribosyltransferase (EC 2.4.2.7). Genes: apt (B5E75_06045, A0A1Y4SXM5)
  AMP + diphosphate = 5-phospho-alpha-D-ribose 1-diphosphate + adenine [RHEA:16609]

Pathway: AMP biosynthesis via salvage pathway (purine metabolism) in Massiliimicrobium timonense.
